Organism: Croceibacter atlanticus HTCC2559. Proteins placed by automatic annotation (unreviewed entries).

Sub-pathway: L-glutamate 5-semialdehyde from L-glutamate
Step 1 of 2: glutamate 5-kinase (EC 2.7.2.11). Genes: proB (CA2559_12658, A3UAQ4)
  L-glutamate + ATP = L-glutamyl 5-phosphate + ADP [RHEA:14877]
Step 2 of 2: glutamate-5-semialdehyde dehydrogenase (EC 1.2.1.41). Genes: proA (CA2559_12653, A3UAQ3)
  L-glutamate 5-semialdehyde + phosphate + NADP(+) = L-glutamyl 5-phosphate + NADPH + H(+) [RHEA:19541]

Sub-pathway: L-proline from L-glutamate 5-semialdehyde
Step 1 of 1: pyrroline-5-carboxylate reductase (EC 1.5.1.2). Genes: proC (CA2559_12663, A3UAQ5)
  L-proline + NAD(+) = (S)-1-pyrroline-5-carboxylate + NADH + 2 H(+) [RHEA:14105]
  L-proline + NADP(+) = (S)-1-pyrroline-5-carboxylate + NADPH + 2 H(+) [RHEA:14109]

Not placed at a step:
Other members. Genes: CA2559_08581 (A3UBS4)

Pathway: L-proline biosynthesis (amino-acid biosynthesis) in Croceibacter atlanticus HTCC2559.
